Tetrahydrofolate biosynthesis in Senegalimassilia anaerobia

Class: Cofactor biosynthesis. Proteins placed by automatic annotation (unreviewed entries).

Sub-pathway: 7,8-dihydrofolate from 2-amino-4-hydroxy-6-hydroxymethyl-7,8-dihydropteridine diphosphate and 4-aminobenzoate
Step 1 of 2: dihydropteroate synthase (EC 2.5.1.15); 2-amino-4-hydroxy-6-hydroxymethyldihydropteridine diphosphokinase (EC 2.7.6.3). Genes: C1880_02010 (A0A369LBW7)
  (7,8-dihydropterin-6-yl)methyl diphosphate + 4-aminobenzoate = 7,8-dihydropteroate + diphosphate [RHEA:19949]
  6-hydroxymethyl-7,8-dihydropterin + ATP = (7,8-dihydropterin-6-yl)methyl diphosphate + AMP + H(+) [RHEA:11412]
